Nitrotoluene degradation - Thiolapillus brandeum
KEGG pathway tbn00633
Organism: Thiolapillus brandeum (Prokaryotes > Bacteria > other Gammaproteobacteria > Thiolapillus)
Genes are placed on KEGG's reference pathway by orthology. The organism may not use every step.
Class: Metabolism > Xenobiotics biodegradation and metabolism

## Reactions
Trinitrotoluene => 4-Hydroxylamino-2,6-dinitrotoluene. Trinitrotoluene + 2 NADPH + 2 H+ <=> 4-Hydroxylamino-2,6-dinitrotoluene + 2 NADP+ + H2O (R08014, EC 1.-.-.-). Catalysed by N-ethylmaleimide reductase: TBH_C2428.
2,4-Diamino-6-hydroxylaminotoluene <=> 2,4,6-Triaminotoluene (R08035, EC 1.8.1.22). Catalysed by dissimilatory sulfite reductase alpha subunit: dsrA (TBH_C2462); dissimilatory sulfite reductase beta subunit: dsrB (TBH_C2461); dissimilatory sulfite reductase flavoprotein subunit: TBH_C2454.
Trinitrotoluene => 4-Hydroxylamino-2,6-dinitrotoluene. Trinitrotoluene + 2 NADH + 2 H+ <=> 4-Hydroxylamino-2,6-dinitrotoluene + 2 NAD+ + H2O (R08017, EC 1.-.-.-). Catalysed by N-ethylmaleimide reductase: TBH_C2428.
Trinitrotoluene => 2-Hydroxylamino-4,6-dinitrotoluene. Trinitrotoluene + 2 NADH + 2 H+ <=> 2-Hydroxylamino-4,6-dinitrotoluene + 2 NAD+ + H2O (R08042, EC 1.-.-.-). Catalysed by N-ethylmaleimide reductase: TBH_C2428.
